Organism: Actinia tenebrosa. Proteins placed by automatic annotation (unreviewed entries).

Other members. Genes: LOC116301969 (A0A6P8IJV5), LOC116302134 (A0A6P8IK98), LOC116302148 (A0A6P8IKB0)

Pathway: phospholipid metabolism (lipid metabolism) in Actinia tenebrosa.
